Ubiquinone biosynthesis in Musa balbisiana

Class: Cofactor biosynthesis. Proteins placed by automatic annotation (unreviewed entries).

Member: 3-demethylubiquinol 3-O-methyltransferase (EC 2.1.1.64); polyprenyldihydroxybenzoate methyltransferase (EC 2.1.1.114). Genes: COQ3 (C4D60_Mb09t09570, A0A4S8IF66)
  a 3-demethylubiquinol + S-adenosyl-L-methionine = a ubiquinol + S-adenosyl-L-homocysteine + H(+) [RHEA:44380]
  a 3-demethylubiquinone + S-adenosyl-L-methionine = a ubiquinone + S-adenosyl-L-homocysteine [RHEA:81215]
  a 3,4-dihydroxy-5-(all-trans-polyprenyl)benzoate + S-adenosyl-L-methionine = a 4-hydroxy-3-methoxy-5-(all-trans-polyprenyl)benzoate + S-adenosyl-L-homocysteine + H(+) [RHEA:44452]
Member: 4-hydroxybenzoate polyprenyltransferase (EC 2.5.1.39). Genes: C4D60_Mb01t18220 (A0A4V4H7F6)
  an all-trans-polyprenyl diphosphate + 4-hydroxybenzoate = a 4-hydroxy-3-(all-trans-polyprenyl)benzoate + diphosphate [RHEA:44504]
Member: 4-hydroxy-3-methoxy-5-polyprenylbenzoate decarboxylase (EC 4.1.1.130). Genes: C4D60_Mb04t05200 (A0A4S8K9W1)
  a 4-hydroxy-3-methoxy-5-(all-trans-polyprenyl)benzoate + H(+) = a 2-methoxy-6-(all-trans-polyprenyl)phenol + CO2 [RHEA:81179]
Member: 4-hydroxy-3-polyprenylbenzoate 5-hydroxylase (EC 1.14.15.45); 2-methoxy-6-polyprenylphenol 4-hydroxylase (EC 1.14.15.46). Genes: COQ6 (C4D60_Mb05t27630, A0A4S8JZ97)
  a 4-hydroxy-3-(all-trans-polyprenyl)benzoate + 2 reduced [2Fe-2S]-[ferredoxin] + O2 + 2 H(+) = a 3,4-dihydroxy-5-(all-trans-polyprenyl)benzoate + 2 oxidized [2Fe-2S]-[ferredoxin] + H2O [RHEA:81195]
  a 2-methoxy-6-(all-trans-polyprenyl)phenol + 2 reduced [2Fe-2S]-[ferredoxin] + O2 + 2 H(+) = a 2-methoxy-6-(all-trans-polyprenyl)benzene-1,4-diol + 2 oxidized [2Fe-2S]-[ferredoxin] + H2O [RHEA:81183]
Other members. Genes: C4D60_Mb08t30570 (A0A4S8K7R4)
